Pathway: Lysine degradation - Myotis brandtii (Brandt's bat)
KEGG pathway myb00310
Organism: Myotis brandtii (Brandt's bat) (Eukaryotes > Animals > Mammals > Chiroptera)
Genes are placed on KEGG's reference pathway by orthology. The organism may not use every step.
Class: Metabolism > Amino acid metabolism

Lysine degradation, lysine => saccharopine => acetoacetyl-CoA (module M00032, complete in this genome):
Step 1: L-Lysine => N6-(L-1,3-Dicarboxypropyl)-L-lysine. N6-(L-1,3-Dicarboxypropyl)-L-lysine + NADP+ + H2O <=> L-Lysine + 2-Oxoglutarate + NADPH + H+ (R00716, EC 1.5.1.8). Catalysed by alpha-aminoadipic semialdehyde synthase: AASS (102254732).
Step 2: N6-(L-1,3-Dicarboxypropyl)-L-lysine <=> L-2-Aminoadipate 6-semialdehyde. N6-(L-1,3-Dicarboxypropyl)-L-lysine + NAD+ + H2O <=> L-Glutamate + L-2-Aminoadipate 6-semialdehyde + NADH + H+ (R02313, EC 1.5.1.9). Catalysed by alpha-aminoadipic semialdehyde synthase: AASS.
Step 3: L-2-Aminoadipate 6-semialdehyde => L-2-Aminoadipate. L-2-Aminoadipate 6-semialdehyde + NAD+ + H2O <=> L-2-Aminoadipate + NADH + H+ (R03102, EC 1.2.1.31). Catalysed by aldehyde dehydrogenase family 7 member A1: ALDH7A1 (102247575). Alternatively: L-2-Aminoadipate 6-semialdehyde + NADP+ + H2O <=> L-2-Aminoadipate + NADPH + H+ (R03103, EC 1.2.1.31). Catalysed by aldehyde dehydrogenase family 7 member A1: ALDH7A1.
Step 4: L-2-Aminoadipate <=> 2-Oxoadipate. L-2-Aminoadipate + 2-Oxoglutarate <=> 2-Oxoadipate + L-Glutamate (R01939, EC 2.6.1.39). Catalysed by kynurenine/2-aminoadipate aminotransferase: AADAT (102255657).
Step 5: 2-Oxoadipate + Enzyme N6-(lipoyl)lysine => [Dihydrolipoyllysine-residue succinyltransferase] S-glutaryldihydrolipoyllysine. 2-Oxoadipate + Enzyme N6-(lipoyl)lysine <=> [Dihydrolipoyllysine-residue succinyltransferase] S-glutaryldihydrolipoyllysine + CO2 (R01940, EC 1.2.4.-). Catalysed by 2-oxoadipate dehydrogenase E1 component: DHTKD1 (102255818). Alternatively: 2-Oxoadipate + Thiamin diphosphate <=> 4-Carboxy-1-hydroxybutyryl-ThPP + CO2 (R13166, EC 1.2.4.-). Catalysed by 2-oxoadipate dehydrogenase E1 component: DHTKD1. Then: 4-Carboxy-1-hydroxybutyryl-ThPP + Enzyme N6-(lipoyl)lysine <=> [Dihydrolipoyllysine-residue succinyltransferase] S-glutaryldihydrolipoyllysine + Thiamin diphosphate (R13167, EC 1.2.4.-). Catalysed by 2-oxoadipate dehydrogenase E1 component: DHTKD1.
Step 6: [Dihydrolipoyllysine-residue succinyltransferase] S-glutaryldihydrolipoyllysine => Glutaryl-CoA. Glutaryl-CoA + Enzyme N6-(dihydrolipoyl)lysine <=> CoA + [Dihydrolipoyllysine-residue succinyltransferase] S-glutaryldihydrolipoyllysine (R02571, EC 2.3.1.61). Catalysed by 2-oxoglutarate dehydrogenase E2 component (dihydrolipoamide succinyltransferase): DLST (102252759).
  Alternative to steps 5-6: 2-Oxoadipate => Glutaryl-CoA. 2-Oxoadipate + CoA + NAD+ <=> Glutaryl-CoA + CO2 + NADH + H+ (R01933, EC 1.2.1.-). Catalysed by dihydrolipoyl dehydrogenase: DLD (102251262); 2-oxoglutarate dehydrogenase E2 component (dihydrolipoamide succinyltransferase): DLST; 2-oxoadipate dehydrogenase E1 component: DHTKD1.
Step 7: New starting compound: Enzyme N6-(dihydrolipoyl)lysine => Enzyme N6-(lipoyl)lysine. Enzyme N6-(dihydrolipoyl)lysine + NAD+ <=> Enzyme N6-(lipoyl)lysine + NADH + H+ (R07618, EC 1.8.1.4). Catalysed by dihydrolipoyl dehydrogenase: DLD.
Step 8: From the product of step 6: Glutaryl-CoA => Crotonoyl-CoA. Glutaryl-CoA + Electron-transferring flavoprotein <=> Crotonoyl-CoA + Reduced electron-transferring flavoprotein + CO2 (R02488, EC 1.3.8.6). Catalysed by glutaryl-CoA dehydrogenase: GCDH (102245481).
Step 9: Crotonoyl-CoA => (S)-3-Hydroxybutanoyl-CoA. (S)-3-Hydroxybutanoyl-CoA <=> Crotonoyl-CoA + H2O (R03026, EC 4.2.1.17). Catalysed by enoyl-CoA hydratase: ECHS1 (102259446); enoyl-CoA hydratase / 3-hydroxyacyl-CoA dehydrogenase / 3,2-trans-enoyl-CoA isomerase: EHHADH (102240784); enoyl-CoA hydratase / long-chain 3-hydroxyacyl-CoA dehydrogenase: HADHA (102263028).
Step 10: (S)-3-Hydroxybutanoyl-CoA <=> Acetoacetyl-CoA. (S)-3-Hydroxybutanoyl-CoA + NAD+ <=> Acetoacetyl-CoA + NADH + H+ (R01975, EC 1.1.1.35). Catalysed by 3-hydroxyacyl-CoA dehydrogenase: HADH (102256814); enoyl-CoA hydratase / 3-hydroxyacyl-CoA dehydrogenase / 3,2-trans-enoyl-CoA isomerase: EHHADH.

Further reactions:
  Acetoacetyl-CoA => Acetyl-CoA. 2 Acetyl-CoA <=> CoA + Acetoacetyl-CoA (R00238, EC 2.3.1.9). Catalysed by acetyl-CoA C-acetyltransferase: ACAT1 (102258418), ACAT2 (102261812).
  L-Pipecolate => (S)-2,3,4,5-Tetrahydropyridine-2-carboxylate. L-Pipecolate + Oxygen <=> (S)-2,3,4,5-Tetrahydropyridine-2-carboxylate + Hydrogen peroxide (R02204, EC 1.5.3.7). Catalysed by sarcosine oxidase / L-pipecolate oxidase: PIPOX (102262000).
  Protein lysine => Procollagen 5-hydroxy-L-lysine. Protein lysine + 2-Oxoglutarate + Oxygen <=> Procollagen 5-hydroxy-L-lysine + Succinate + CO2 (R03376, EC 1.14.11.4). Catalysed by procollagen-lysine,2-oxoglutarate 5-dioxygenase 1: PLOD1 (102257428); procollagen-lysine,2-oxoglutarate 5-dioxygenase 2: PLOD2 (102259135); lysyl hydroxylase/galactosyltransferase/glucosyltransferase: PLOD3 (102249872).
  Procollagen 5-hydroxy-L-lysine => 5-(D-Galactosyloxy)-L-lysine-procollagen. UDP-alpha-D-galactose + Procollagen 5-hydroxy-L-lysine <=> UDP + 5-(D-Galactosyloxy)-L-lysine-procollagen (R03380, EC 2.4.1.50). Catalysed by collagen beta-1,O-galactosyltransferase: COLGALT2 (102245948), COLGALT1 (102255507); lysyl hydroxylase/galactosyltransferase/glucosyltransferase: PLOD3.
  L-Hydroxylysine => 5-Phosphooxy-L-lysine. GTP + L-Hydroxylysine <=> GDP + 5-Phosphooxy-L-lysine (R03378, EC 2.7.1.81). Catalysed by hydroxylysine kinase: HYKK (102242468).
  5-Phosphooxy-L-lysine => L-2-Aminoadipate 6-semialdehyde. 5-Phosphooxy-L-lysine + H2O <=> L-2-Aminoadipate 6-semialdehyde + Ammonia + Orthophosphate (R10270, EC 4.2.3.134). Catalysed by 5-phosphonooxy-L-lysine phospho-lyase: PHYKPL (102249621).
  Protein lysine => Protein N6-methyl-L-lysine. Protein lysine + S-Adenosyl-L-methionine <=> Protein N6-methyl-L-lysine + S-Adenosyl-L-homocysteine (R03875, EC 2.1.1.354, 2.1.1.355, 2.1.1.356, 2.1.1.357, 2.1.1.359, 2.1.1.360, 2.1.1.361, 2.1.1.364, 2.1.1.367, 2.1.1.370, 2.1.1.371, 2.1.1.60). Catalysed by [histone H3]-lysine9 N-methyltransferase (ecotropic virus integration site 1 protein): MECOM (102249519); [histone H3]-lysine4 N-trimethyltransferase ASH1L: ASH1L (102256394); [histone H3]-lysine4 N-trimethyltransferase MLL1: KMT2A (102246785); [histone H3]-lysine4 N-trimethyltransferase MLL2: KMT2D (102244965); [histone H3]-lysine4 N-trimethyltransferase MLL3: KMT2C (102246704); [histone H3]-lysine4 N-trimethyltransferase MLL5: KMT2E (102246410); [histone H3]-lysine9 N-trimethyltransferase SUV39H: SUV39H1 (102243180), SUV39H2 (102260054); [histone H3]-lysine9 N-trimethyltransferase EHMT: EHMT1 (102245485), EHMT2 (102263672); [histone H3]-lysine4 N-trimethyltransferase SETD1: SETD1A (102253255), SETD1B (102255512); [histone H3]-lysine36 N-trimethyltransferase: SETD2 (102260404); [histone H3]-lysine36 N-dimethyltransferase NSD2: NSD2 (102253280); [histone H3]-lysine4 N-dimethyltransferase / [histone H3]-lysine27 N-dimethyltransferase: NSD3 (102252817); [histone H3]-lysine4/36 N-trimethyltransferase SMYD: SMYD2 (102244915), SMYD3 (102247786), 102255643; [histone H3]-lysine79 N-trimethyltransferase: DOT1L (102240787); [histone H4]-lysine20 N-methyltransferase SETD8: 102240957, 102242179; [histone H3]-lysine27 N-trimethyltransferase EZH2: EZH2 (102246299); [histone H3]-lysine4 N-methyltransferase: SETD7 (102246482); [histone H3]-lysine9 N-trimethyltransferase PRDM2: PRDM2 (102249747); [histone H3]-lysine36 N-dimethyltransferase SETMAR: SETMAR (102261854); [histone H3]-lysine4 N-trimethyltransferase MLL4: KMT2B (102259087); [histone H3]-lysine36 N-dimethyltransferase NSD1: NSD1 (102257499); [histone H3]-lysine27 N-trimethyltransferase EZH1: EZH1 (102259730); [histone H3]-lysine9 N-trimethyltransferase SETDB2: SETDB2 (102248401); calmodulin-lysine N-methyltransferase: CAMKMT (102257077); [histone H4]-lysine20 N-methyltransferase PRDM6: PRDM6 (102255214); [histone H3]-lysine4 N-trimethyltransferase PRDM7/9: 102262117; [histone H3]-lysine9 N-methyltransferase: PRDM16 (102257120).
  Protein N6-methyl-L-lysine => Protein N6,N6-dimethyl-L-lysine. S-Adenosyl-L-methionine + Protein N6-methyl-L-lysine <=> S-Adenosyl-L-homocysteine + Protein N6,N6-dimethyl-L-lysine (R04866, EC 2.1.1.354, 2.1.1.355, 2.1.1.356, 2.1.1.357, 2.1.1.359, 2.1.1.360, 2.1.1.362, 2.1.1.370, 2.1.1.371, 2.1.1.60). Catalysed by [histone H3]-lysine4 N-trimethyltransferase ASH1L: ASH1L; [histone H3]-lysine4 N-trimethyltransferase MLL1: KMT2A; [histone H3]-lysine4 N-trimethyltransferase MLL2: KMT2D; [histone H3]-lysine4 N-trimethyltransferase MLL3: KMT2C; [histone H3]-lysine4 N-trimethyltransferase MLL5: KMT2E; [histone H3]-lysine9 N-trimethyltransferase SUV39H: SUV39H1, SUV39H2; [histone H3]-lysine9 N-trimethyltransferase EHMT: EHMT1, EHMT2; [histone H3]-lysine4 N-trimethyltransferase SETD1: SETD1A, SETD1B; [histone H3]-lysine36 N-trimethyltransferase: SETD2; [histone H3]-lysine36 N-dimethyltransferase NSD2: NSD2; [histone H3]-lysine4 N-dimethyltransferase / [histone H3]-lysine27 N-dimethyltransferase: NSD3; [histone H3]-lysine4/36 N-trimethyltransferase SMYD: SMYD2, SMYD3, 102255643; [histone H3]-lysine79 N-trimethyltransferase: DOT1L; [histone H4]-N-methyl-L-lysine20 N-methyltransferase: KMT5B (102257692); [histone H3]-lysine27 N-trimethyltransferase EZH2: EZH2; [histone H3]-lysine9 N-trimethyltransferase PRDM2: PRDM2; [histone H3]-lysine36 N-dimethyltransferase SETMAR: SETMAR; [histone H3]-lysine4 N-trimethyltransferase MLL4: KMT2B; [histone H3]-lysine36 N-dimethyltransferase NSD1: NSD1; [histone H3]-lysine27 N-trimethyltransferase EZH1: EZH1; [histone H3]-lysine9 N-trimethyltransferase SETDB2: SETDB2; calmodulin-lysine N-methyltransferase: CAMKMT; [histone H3]-lysine4 N-trimethyltransferase PRDM7/9: 102262117.
  Protein N6,N6-dimethyl-L-lysine => Protein N6,N6,N6-trimethyl-L-lysine. S-Adenosyl-L-methionine + Protein N6,N6-dimethyl-L-lysine <=> S-Adenosyl-L-homocysteine + Protein N6,N6,N6-trimethyl-L-lysine (R04867, EC 2.1.1.354, 2.1.1.355, 2.1.1.356, 2.1.1.359, 2.1.1.360, 2.1.1.366, 2.1.1.60). Catalysed by [histone H3]-lysine4 N-trimethyltransferase ASH1L: ASH1L; [histone H3]-lysine4 N-trimethyltransferase MLL1: KMT2A; [histone H3]-lysine4 N-trimethyltransferase MLL2: KMT2D; [histone H3]-lysine4 N-trimethyltransferase MLL3: KMT2C; [histone H3]-lysine4 N-trimethyltransferase MLL5: KMT2E; [histone H3]-lysine9 N-trimethyltransferase SUV39H: SUV39H1, SUV39H2; [histone H3]-lysine9 N-trimethyltransferase EHMT: EHMT1, EHMT2; [histone H3]-N6,N6-dimethyl-lysine9 N-methyltransferase: SETDB1 (102257713); [histone H3]-lysine4 N-trimethyltransferase SETD1: SETD1A, SETD1B; [histone H3]-lysine36 N-trimethyltransferase: SETD2; [histone H3]-lysine36 N-dimethyltransferase NSD2: NSD2; [histone H3]-lysine4 N-dimethyltransferase / [histone H3]-lysine27 N-dimethyltransferase: NSD3; [histone H3]-lysine4/36 N-trimethyltransferase SMYD: SMYD2, SMYD3, 102255643; [histone H3]-lysine79 N-trimethyltransferase: DOT1L; [histone H3]-lysine27 N-trimethyltransferase EZH2: EZH2; [histone H3]-lysine9 N-trimethyltransferase PRDM2: PRDM2; [histone H3]-lysine4 N-trimethyltransferase MLL4: KMT2B; [histone H3]-lysine36 N-dimethyltransferase NSD1: NSD1; [histone H3]-lysine27 N-trimethyltransferase EZH1: EZH1; [histone H3]-lysine9 N-trimethyltransferase SETDB2: SETDB2; calmodulin-lysine N-methyltransferase: CAMKMT; [histone H3]-lysine4 N-trimethyltransferase PRDM7/9: 102262117.
  4-Trimethylammoniobutanal => 4-Trimethylammoniobutanoate. 4-Trimethylammoniobutanal + NAD+ + H2O <=> 4-Trimethylammoniobutanoate + NADH + H+ (R03283, EC 1.2.1.3, 1.2.1.47). Catalysed by aldehyde dehydrogenase (NAD+): ALDH16A1 (102240788), ALDH1B1 (102251586), ALDH2 (102254132), ALDH3A2 (102259413); aldehyde dehydrogenase family 9 member A1: ALDH9A1 (102242624); aldehyde dehydrogenase family 7 member A1: ALDH7A1.
  4-Trimethylammoniobutanoate => Carnitine. 4-Trimethylammoniobutanoate + 2-Oxoglutarate + Oxygen <=> Carnitine + Succinate + CO2 (R02397, EC 1.14.11.1). Catalysed by gamma-butyrobetaine dioxygenase: BBOX1 (102248153).

Modules complete in this genome:
  Lysine degradation, lysine => saccharopine => acetoacetyl-CoA (M00032)
